A KEGG organism pathway
Organism: Citromicrobium sp. JL477 (Prokaryotes > Bacteria > Alphaproteobacteria > Citromicrobium)
Projected from a reference pathway through KEGG orthologs, so not all of it need apply to this organism.
Only part of this genome's gene assignments is listed here.

Reaction sequence 1 (genes listed for only part of it)
1) Glycine + Lipoylprotein => [Protein]-S8-aminomethyldihydrolipoyllysine + CO2. Reaction R03425.
2) [Protein]-S8-aminomethyldihydrolipoyllysine + Tetrahydrofolate <=> Dihydrolipoylprotein + 5,10-Methylenetetrahydrofolate + Ammonia (R04125, EC 2.1.2.10). Catalysed by glycine cleavage system T protein (aminomethyltransferase): WG74_04145.
3) Dihydrolipoylprotein => Lipoylprotein. Dihydrolipoylprotein + NAD+ <=> Lipoylprotein + NADH + H+ (R03815, EC 1.8.1.4). Catalysed by dihydrolipoyl dehydrogenase: WG74_09490, WG74_14085.
4) From the substrate of step 2: Glycine + Tetrahydrofolate => Ammonia + 5,10-Methylenetetrahydrofolate. Glycine + Tetrahydrofolate + NAD+ <=> 5,10-Methylenetetrahydrofolate + Ammonia + CO2 + NADH + H+ (R01221, EC 1.4.1.27). Catalysed by dihydrolipoyl dehydrogenase: WG74_09490, WG74_14085; glycine cleavage system T protein (aminomethyltransferase): WG74_04145.

Further reactions
4-Phospho-L-aspartate => L-Aspartate 4-semialdehyde. L-Aspartate 4-semialdehyde + Orthophosphate + NADP+ <=> 4-Phospho-L-aspartate + NADPH + H+ (R02291, EC 1.2.1.11). Catalysed by aspartate-semialdehyde dehydrogenase: WG74_13475.
L-Homoserine => O-Phospho-L-homoserine. ATP + L-Homoserine <=> ADP + O-Phospho-L-homoserine (R01771, EC 2.7.1.39). Catalysed by homoserine kinase type II: WG74_07385.
Glycine <=> L-Serine. 5,10-Methylenetetrahydrofolate + Glycine + H2O <=> Tetrahydrofolate + L-Serine (R00945, EC 2.1.2.1). Catalysed by glycine hydroxymethyltransferase: glyA (WG74_10060).
L-Serine => Pyruvate. L-Serine <=> Pyruvate + Ammonia (R00220, EC 4.3.1.19). Catalysed by threonine dehydratase: WG74_07460, WG74_11710.
L-Threonine => 2-Oxobutanoate. L-Threonine <=> 2-Oxobutanoate + Ammonia (R00996, EC 4.3.1.19). Catalysed by threonine dehydratase: WG74_07460, WG74_11710.
L-Serine => L-Tryptophan. L-Serine + Indoleglycerol phosphate <=> L-Tryptophan + D-Glyceraldehyde 3-phosphate + H2O (R02722, EC 4.2.1.20). Catalysed by tryptophan synthase alpha chain: trpA (WG74_13715).
2-Phospho-D-glycerate <=> 3-Phospho-D-glycerate (R01518, EC 5.4.2.11). Catalysed by 2,3-bisphosphoglycerate-dependent phosphoglycerate mutase: gpmA (WG74_02520).

The pathway described above: Glycine, serine and threonine metabolism - Citromicrobium sp. JL477
KEGG pathway cij00260
Class: Metabolism > Amino acid metabolism
